Glyoxylate and dicarboxylate metabolism - Enoplosus armatus (old wife)
KEGG pathway earm00630
Organism: Enoplosus armatus (old wife) (Eukaryotes > Animals > Fishes > other Teleostei)
The steps and any description are KEGG's general ones. This genome's genes are matched to them by orthology.
Only part of this genome's gene assignments is listed here.
Class: Metabolism > Carbohydrate metabolism

Photorespiration (module M00532, partly present)
Step 1: D-Ribulose 1,5-bisphosphate => 2-Phosphoglycolate + 3-Phospho-D-glycerate. Reaction R03140.
Step 2: 2-Phosphoglycolate => Glycolate. 2-Phosphoglycolate + H2O <=> Glycolate + Orthophosphate (R01334, EC 3.1.3.18). Catalysed by phosphoglycolate phosphatase: pgp (139303537).
Step 3: Glycolate + Oxygen <=> Glyoxylate + Hydrogen peroxide (R00475, EC 1.1.3.15). Catalysed by (S)-2-hydroxy-acid oxidase: hao2 (139292575), hao1 (139300435).
Step 4: Hydrogen peroxide => Oxygen. 2 Hydrogen peroxide <=> Oxygen + 2 H2O (R00009, EC 1.11.1.6). Catalysed by catalase: cat (139286842).
Step 5: From the product of step 3: Glyoxylate + L-Glutamate => 2-Oxoglutarate + Glycine. Glycine + 2-Oxoglutarate <=> Glyoxylate + L-Glutamate (R00372, EC 2.6.1.44). Catalysed by alanine-glyoxylate transaminase / serine-glyoxylate transaminase / serine-pyruvate transaminase: agxta (139287979), agxtb (139296787).
Alternative to step 5: Glyoxylate => Glycine. L-Alanine + Glyoxylate <=> Pyruvate + Glycine (R00369, EC 2.6.1.44). Catalysed by alanine-glyoxylate transaminase / serine-glyoxylate transaminase / serine-pyruvate transaminase: agxta, agxtb.
Step 6: Glycine => L-Serine. 5,10-Methylenetetrahydrofolate + Glycine + H2O <=> Tetrahydrofolate + L-Serine (R00945, EC 2.1.2.1). Catalysed by glycine hydroxymethyltransferase: shmt2 (139282431), 139288981, shmt1 (139300215).
Step 7: L-Serine + Glyoxylate <=> Hydroxypyruvate + Glycine (R00588, EC 2.6.1.45). Catalysed by alanine-glyoxylate transaminase / serine-glyoxylate transaminase / serine-pyruvate transaminase: agxta, agxtb.
Step 8: Hydroxypyruvate => D-Glycerate. D-Glycerate + NAD+ <=> Hydroxypyruvate + NADH + H+ (R01388, EC 1.1.1.81). Catalysed by glyoxylate/hydroxypyruvate reductase: grhpra (139291288), grhprb (139300212). Alternatively: D-Glycerate + NADP+ <=> Hydroxypyruvate + NADPH + H+ (R01392, EC 1.1.1.79, 1.1.1.81). Catalysed by glyoxylate/hydroxypyruvate reductase: grhpra, grhprb.
Step 9: D-Glycerate => 3-Phospho-D-glycerate. Reaction R01514.
Step 10: From the product of step 7: Glycine => Ammonia. Glycine + Tetrahydrofolate + NAD+ <=> 5,10-Methylenetetrahydrofolate + Ammonia + CO2 + NADH + H+ (R01221, EC 1.4.1.27). Catalysed by dihydrolipoyl dehydrogenase: dldh (139286614); glycine cleavage system T protein (aminomethyltransferase): amt (139289256); glycine cleavage system H protein: 139286715, gcshb (139286776).

Glyoxylate cycle (module M00012, partly present)
Step 1: Acetyl-CoA + Oxaloacetate <=> Citrate. Citrate + CoA <=> Acetyl-CoA + H2O + Oxaloacetate (R00351, EC 2.3.3.1). Catalysed by citrate synthase: cs (139288577).
Step 2: Citrate <=> cis-Aconitate. Citrate <=> cis-Aconitate + H2O (R01325, EC 4.2.1.3). Catalysed by aconitate hydratase: 139300130, aco2 (139303135), aco1 (139305671).
Step 3: cis-Aconitate <=> Isocitrate. Isocitrate <=> cis-Aconitate + H2O (R01900, EC 4.2.1.3). Catalysed by aconitate hydratase: 139300130, aco2, aco1.
Step 4: Isocitrate => Glyoxylate. Reaction R00479.
Step 5: Acetyl-CoA + Glyoxylate => (S)-Malate. Reaction R00472 or R00473 then R10612.
Step 6: (S)-Malate <=> Oxaloacetate. (S)-Malate + NAD+ <=> Oxaloacetate + NADH + H+ (R00342, EC 1.1.1.37). Catalysed by malate dehydrogenase: mdh1ab (139293889), 139295342; malate dehydrogenase: mdh2 (139290631).

Propanoyl-CoA metabolism, propanoyl-CoA => succinyl-CoA (module M00741, partly present)
Step 1: Propanoyl-CoA => (S)-Methylmalonyl-CoA. ATP + Propanoyl-CoA + HCO3- <=> ADP + Orthophosphate + (S)-Methylmalonyl-CoA (R01859, EC 6.4.1.3). Catalysed by propionyl-CoA carboxylase alpha subunit: pcca (139293884); propionyl-CoA carboxylase beta subunit: pccb (139297473).
Step 2: (S)-Methylmalonyl-CoA => (R)-Methylmalonyl-CoA. Reaction R02765.
Step 3: (R)-Methylmalonyl-CoA <=> Succinyl-CoA (R00833, EC 5.4.99.2). Catalysed by methylmalonyl-CoA mutase: mmut (139302117).

Further reactions
Acetyl-CoA => Acetoacetyl-CoA. 2 Acetyl-CoA <=> CoA + Acetoacetyl-CoA (R00238, EC 2.3.1.9). Catalysed by acetyl-CoA C-acetyltransferase: acat1 (139294902), acat2 (139301983).
Glycolate <=> Glyoxylate. Glycolate + NADP+ <=> Glyoxylate + NADPH + H+ (R00465, EC 1.1.1.79). Catalysed by glyoxylate/hydroxypyruvate reductase: grhpra, grhprb.
L-Glutamate => L-Glutamine. ATP + L-Glutamate + Ammonia <=> ADP + Orthophosphate + L-Glutamine (R00253, EC 6.3.1.2). Catalysed by glutamine synthetase: glulb (139287355), 139300912.
Hydroxypyruvate <=> 2-Hydroxy-3-oxopropanoate (R01394, EC 5.3.1.22). Catalysed by hydroxypyruvate isomerase: hyi (139287956).
D-Glycerate => 2-Phospho-D-glycerate. D-Glycerate + ATP <=> 2-Phospho-D-glycerate + ADP (R08572, EC 2.7.1.165). Catalysed by glycerate 2-kinase: glyctk (139282563).
Acetate => Acetyl-CoA. ATP + Acetate + CoA <=> AMP + Diphosphate + Acetyl-CoA (R00235, EC 6.2.1.1). Catalysed by acetyl-CoA synthetase: acss2 (139288752), acss1 (139293929), acss2l (139296106), 139301872.
